# Valine, leucine and isoleucine biosynthesis - Argopecten irradians (bay scallop)
KEGG pathway airr00290
Organism: Argopecten irradians (bay scallop) (Eukaryotes > Animals > other Protostomes > Mollusks)
Derived from the reference map by orthology, which does not show that the pathway is active here.
Class: Metabolism > Amino acid metabolism

Reactions:
* 3-Methyl-2-oxobutanoic acid => L-Valine. L-Valine + 2-Oxoglutarate <=> 3-Methyl-2-oxobutanoic acid + L-Glutamate (R01214, EC 2.6.1.42). Catalysed by branched-chain amino acid aminotransferase: 138330027, 138330392.
* (S)-3-Methyl-2-oxopentanoic acid => L-Isoleucine. L-Isoleucine + 2-Oxoglutarate <=> (S)-3-Methyl-2-oxopentanoic acid + L-Glutamate (R02199, EC 2.6.1.42). Catalysed by branched-chain amino acid aminotransferase: 138330027, 138330392.
* L-Threonine => 2-Oxobutanoate. L-Threonine <=> 2-Oxobutanoate + Ammonia (R00996, EC 4.3.1.19). Catalysed by threonine dehydratase: 138326076; L-serine/L-threonine ammonia-lyase: 138331315, 138331317.
* L-Leucine <=> 4-Methyl-2-oxopentanoate. L-Leucine + 2-Oxoglutarate <=> 4-Methyl-2-oxopentanoate + L-Glutamate (R01090, EC 2.6.1.42). Catalysed by branched-chain amino acid aminotransferase: 138330027, 138330392.
